Lipoprotein biosynthesis (N-acyl transfer) in Nonlabens ponticola

Class: Protein modification. Proteins placed by automatic annotation (unreviewed entries).

Member: apolipoprotein N-acyltransferase (EC 2.3.1.269). Genes: lnt (EJ995_06445, A0A3S9MXB3)
  N-terminal S-1,2-diacyl-sn-glyceryl-L-cysteinyl-[lipoprotein] + a glycerophospholipid = N-acyl-S-1,2-diacyl-sn-glyceryl-L-cysteinyl-[lipoprotein] + a 2-acyl-sn-glycero-3-phospholipid + H(+) [RHEA:48228]
